A KEGG organism pathway
Organism: Pseudorhodoplanes sinuspersici (Prokaryotes > Bacteria > Alphaproteobacteria > Pseudorhodoplanes)
Genes are placed on KEGG's reference pathway by orthology. The organism may not use every step.

Reaction sequence 1
1) Sulfate <=> Adenylyl sulfate. ATP + Sulfate <=> Diphosphate + Adenylyl sulfate (R00529, EC 2.7.7.4). Catalysed by bifunctional enzyme CysN/CysC: CAK95_26630; sulfate adenylyltransferase subunit 2: CAK95_26625.
2) Adenylyl sulfate => 3'-Phosphoadenylyl sulfate. ATP + Adenylyl sulfate <=> ADP + 3'-Phosphoadenylyl sulfate (R00509, EC 2.7.1.25). Catalysed by bifunctional enzyme CysN/CysC: CAK95_26630.
3) 3'-Phosphoadenylyl sulfate => Sulfite. Thioredoxin + 3'-Phosphoadenylyl sulfate <=> Thioredoxin disulfide + Sulfite + Adenosine 3',5'-bisphosphate (R02021, EC 1.8.4.8). Catalysed by phosphoadenosine phosphosulfate reductase: CAK95_24650.
4) Sulfite <=> Hydrogen sulfide. Hydrogen sulfide + 3 NADP+ + 3 H2O <=> Sulfite + 3 NADPH + 3 H+ (R00858, EC 1.8.1.2). Catalysed by sulfite reductase (NADPH) flavoprotein alpha-component: CAK95_17015; sulfite reductase (NADPH) hemoprotein beta-component: CAK95_24660.

Further reactions
  Thiosulfate => Sulfate. Thiosulfate + 5 H2O + 8 Ferricytochrome c <=> 2 Sulfate + 8 Ferrocytochrome c + 10 H+ (R10151). Catalysed by L-cysteine S-thiosulfotransferase: CAK95_14975, CAK95_23415; L-cysteine S-thiosulfotransferase: CAK95_14990, CAK95_23410; S-sulfosulfanyl-L-cysteine sulfohydrolase: CAK95_23430; sulfane dehydrogenase subunit SoxC: CAK95_23435; sulfur-oxidizing protein SoxY: CAK95_14985, CAK95_23420; sulfur-oxidizing protein SoxZ: CAK95_14980, CAK95_23425.
  3'-Phosphoadenylyl sulfate => Adenylyl sulfate. 3'-Phosphoadenylyl sulfate + H2O <=> Adenylyl sulfate + Orthophosphate (R00508, EC 3.1.3.7). Catalysed by 3'(2'), 5'-bisphosphate nucleotidase: CAK95_15115.
  Sulfite => Sulfate. Sulfite + Oxygen + H2O <=> Sulfate + Hydrogen peroxide (R00533, EC 1.8.3.1). Catalysed by sulfite oxidase: CAK95_07755.
  Alkanesulfonate => Sulfite. Alkanesulfonate + Reduced FMN + Oxygen <=> Aldehyde + FMN + Sulfite + H2O (R07210, EC 1.14.14.5). Catalysed by FMN reductase: CAK95_02125, CAK95_28755.
  Methanesulfonic acid => Sulfite. Methanesulfonic acid + Reduced FMN + Oxygen <=> FMN + Sulfite + H2O + Formaldehyde (R10206, EC 1.14.14.34, 1.14.14.5). Catalysed by FMN reductase: CAK95_02125, CAK95_28755.

Other genes on the map
  CAK95_14680: ABC transporter permease [K23163]
  CAK95_14685: sulfate ABC transporter permease subunit CysT [K02046]
  CAK95_14690: sulfate ABC transporter permease subunit CysW [K02047]
  CAK95_14695: sulfate ABC transporter ATP-binding protein [K02045; EC 7.3.2.3]
  CAK95_00190: hypothetical protein [K15553]
  CAK95_03760: sulfonate ABC transporter substrate-binding protein [K15553]
  CAK95_06265: sulfonate ABC transporter substrate-binding protein [K15553]
  CAK95_14745: ABC transporter substrate-binding protein [K15553]
  CAK95_03765: ABC transporter permease [K15554]
  CAK95_06260: ABC transporter permease [K15554]
  CAK95_14740: ABC transporter permease [K15554]
  CAK95_03775: sulfonate ABC transporter ATP-binding protein [K15555; EC 7.6.2.14]
  CAK95_06255: nitrate/sulfonate/bicarbonate ABC transporter ATP-binding protein [K15555; EC 7.6.2.14]
  CAK95_14735: mannosyltransferase [K15555; EC 7.6.2.14]
  CAK95_23440: cytochrome

This pathway is Sulfur metabolism - Pseudorhodoplanes sinuspersici.
KEGG pathway psin00920
Class: Metabolism > Energy metabolism

Modules complete in this genome
  Cysteine biosynthesis, serine => cysteine (M00021)
  Assimilatory sulfate reduction, sulfate => H2S (M00176)
  Sulfur oxidation, SOX system, thiosulfate => sulfate (M00595)
